Pyridoxal phosphate biosynthesis in Marichromatium purpuratum 984

Genome GCF_000224005.2 (Gammaproteobacteria); 5 of 8 orthologous groups present.

- PdxB, 4-phosphoerythronate dehydrogenase (COG1052; EC 1.1.1.290): MARPU_RS05815 (WP_005220756.1, 320 aa)
- dxs, Deoxyxylulose-5-phosphate synthase (COG1154; EC 2.2.1.7): MARPU_RS13315 (WP_005221371.1, 643 aa)
- pdxA, 4-hydroxy-L-threonine phosphate dehydrogenase PdxA (COG1995; EC 1.1.1.262): MARPU_RS15150 (WP_025275392.1, 332 aa)
- pdxJ, Pyridoxine 5'-phosphate synthase PdxJ (COG0854; EC 2.6.99.2): MARPU_RS08720 (WP_005224154.1, 248 aa)
- pdxH, Pyridoxine/pyridoxamine 5'-phosphate oxidase (COG0259; EC 1.4.3.5): MARPU_RS03205 (WP_005224848.1, 213 aa)
Not found in this genome: pdxK (COG2240), SNZ1 (COG0214), SNZ2 (COG0311)
